AGORA2 Lactobacillus reuteri ATCC 53608: Glutamate metabolism
Organism: Lactobacillus reuteri ATCC 53608
4 reactions and 6 genes.
Reactions are grouped by the subsystem they have in other AGORA2 strains.

- D-Glutamate ⇌ L-glutamate in the cytoplasm. glutamate racemase (EC 5.1.1.3), encoded by 927703.3.1511.peg. MetaNetX MNXR31606.
- ATP + L-glutamate + H+ ⇌ ADP + L-Glutamyl 1-phosphate in the cytoplasm. ATP:L-glutamate 1-phosphotransferase, encoded by WP_003666439.1 or LRATCC53608_RS07815.
- ATP + L-glutamate + Ammonium → ADP + L-glutamine + H+ + phosphate in the cytoplasm. Glutamine Synthetase (EC 6.3.1.2), encoded by 927703.3.1207_18.peg. Rhea 16172; KEGG R00253; MetaNetX MNXR100024.
- L-glutamine + H2O → L-glutamate + Ammonium in the cytoplasm. glutaminase (EC 1.4.1.13, 1.4.7.1, 3.5.1.2, 3.5.1.38, 4.3.3.6, 6.3.4.2, 6.3.5.2, 6.3.5.4, 6.3.5.5), encoded by 927703.3.1261.peg or 927703.3.479.peg. Rhea 15892; KEGG R00256; MetaNetX MNXR100030.